# Benzoate degradation - Komagataeibacter europaeus
KEGG pathway keu00362
Organism: Komagataeibacter europaeus (Prokaryotes > Bacteria > Alphaproteobacteria > Komagataeibacter)
Projected from a reference pathway through KEGG orthologs, so not all of it need apply to this organism.
Only part of this genome's gene assignments is listed here.
Class: Metabolism > Xenobiotics biodegradation and metabolism

## Reactions
* Cyclohexane-1-carboxylate => trans-4-Hydroxycyclohexanecarboxylate. Cyclohexane-1-carboxylate + 2 Reduced ferredoxin + Oxygen + 2 H+ <=> trans-4-Hydroxycyclohexanecarboxylate + 2 Oxidized ferredoxin + H2O (R13327, EC 1.14.15.40). Catalysed by 3-phenylpropionate/trans-cinnamate dioxygenase ferredoxin reductase component: hcaD (S101446_03116).
